Mureine biosynthesis in Herpetosiphon aurantiacus DSM 785

Genome GCA_000018565.1 (Chloroflexota); 11 of 11 orthologous groups present.

- MurA, UDP-N-acetylglucosamine enolpyruvyl transferase (COG0766; EC 2.5.1.7): Haur_0837 (ABX03485.1, 428 aa)
  phosphoenolpyruvate + UDP-N-acetyl-alpha-D-glucosamine = UDP-N-acetyl-3-O-(1-carboxyvinyl)-alpha-D-glucosamine + phosphate
- MurB, UDP-N-acetylmuramate dehydrogenase (COG0812; 1.3.1.98): Haur_3507 (ABX06143.1, 302 aa)
  UDP-N-acetyl-alpha-D-muramate + NADP(+) = UDP-N-acetyl-3-O-(1-carboxyvinyl)-alpha-D-glucosamine + NADPH + H(+)
- MurC, UDP-N-acetylmuramate-alanine ligase (COG0773; EC 6.3.2.8): Haur_3509 (ABX06145.1, 443 aa)
  UDP-N-acetyl-alpha-D-muramate + L-alanine + ATP = UDP-N-acetyl-alpha-D-muramoyl-L-alanine + ADP + phosphate + H(+)
- MurD, UDP-N-acetylmuramoylalanine-D-glutamate ligase (COG0771; EC 6.3.2.9): Haur_3514 (ABX06150.1, 432 aa)
  UDP-N-acetyl-alpha-D-muramoyl-L-alanine + D-glutamate + ATP = UDP-N-acetyl-alpha-D-muramoyl-L-alanyl-D-glutamate + ADP + phosphate + H(+)
- MurE, UDP-N-acetylmuramyl tripeptide synthase (COG0769; EC 6.3.2.13): Haur_0084 (ABX02736.1, 514 aa), Haur_0617 (ABX03265.1, 894 aa), Haur_3565 (ABX06201.1, 538 aa), Haur_3614 (ABX06250.1, 463 aa)
  UDP-N-acetyl-alpha-D-muramoyl-L-alanyl-D-glutamate + meso-2,6-diaminopimelate + ATP = UDP-N-acetyl-alpha-D-muramoyl-L-alanyl-gamma-D-glutamyl-meso-2,6-diaminopimelate + ADP + phosphate + H(+)
- MurF, UDP-N-acetylmuramyl pentapeptide synthase (COG0770; EC 6.3.2.10): Haur_3516 (ABX06152.1, 489 aa), Haur_4765 (ABX07396.1, 851 aa)
  UDP-N-acetyl-alpha-D-muramoyl-L-alanyl-gamma-D-glutamyl-L-lysine + D-alanyl-D-alanine + ATP = UDP-N-acetyl-alpha-D-muramoyl-L-alanyl-gamma-D-glutamyl-L-lysyl-D-alanyl-D-alanine + ADP + phosphate + H(+)
- Rfe, UDP-N-acetylmuramyl pentapeptide phosphotransferase/UDP-N-acetylglucosamine-1-phosphate transferase (COG0472; EC 2.7.8.13): Haur_3322 (ABX05958.1, 355 aa), Haur_3515 (ABX06151.1, 383 aa), Haur_4878 (ABX07508.1, 369 aa)
  UDP-N-acetyl-alpha-D-muramoyl-L-alanyl-gamma-D-glutamyl-L-lysyl-D-alanyl-D-alanine + di-trans,octa-cis-undecaprenyl phosphate = Mur2Ac(oyl-L-Ala-gamma-D-Glu-L-Lys-D-Ala-D-Ala)-di-trans,octa-cis-undecaprenyl diphosphate + UMP
- MurG, UDP-N-acetylglucosamine:LPS N-acetylglucosamine transferase (COG0707; EC 2.4.1.227): Haur_3511 (ABX06147.1, 335 aa), Haur_5096 (ABX07724.1, 149 aa)
  Mur2Ac(oyl-L-Ala-gamma-D-Glu-L-Lys-D-Ala-D-Ala)-di-trans,octa-cis-undecaprenyl diphosphate + UDP-N-acetyl-alpha-D-glucosamine = beta-D-GlcNAc-(1->4)-Mur2Ac(oyl-L-Ala-gamma-D-Glu-L-Lys-D-Ala-D-Ala)-di-trans,octa-cis-undecaprenyl diphosphate + UDP + H(+)
- MurI, Glutamate racemase (COG0796; EC 5.1.1.3): Haur_4214 (ABX06846.1, 254 aa)
  L-glutamate = D-glutamate
- DdlA, D-alanine-D-alanine ligase (COG1181; EC 6.3.2.4): Haur_0617 (ABX03265.1, 894 aa), Haur_3506 (ABX06142.1, 361 aa)
  2 D-alanine + ATP = D-alanyl-D-alanine + ADP + phosphate + H(+)
- Alr, Alanine racemase (COG0787; EC 5.1.1.1): Haur_4765 (ABX07396.1, 851 aa)
  L-alanine = D-alanine
